Organism: Homo sapiens

Components:
- ENTREP3 (Protein ENTREP3, UniProt P81408)
- ENTREP1 (Endosomal transmembrane epsin interactor 1, UniProt Q15884)
- RHBDD3 (Rhomboid domain-containing protein 3, UniProt Q9Y3P4)

hu.MAP: huMAP3_09484.1
Evidence: machine learning method evidence used in automatic assertion (ECO:0008004)

Complex: Predicted complex ENTREP1-ENTREP3-RHBDD3
Complex Portal accession: CPX-18897